MapMan bin: Cell wall organisation > cellulose > cellulose synthase complex (CSC) > CSC trafficking > regulatory protein (SHOU4)
Species: Cucumis sativus
Database: MapMan bin assignment (MapMan store resource 536)
Identifier: 21.1.1.3.1
Parent bin: Cell wall organisation > cellulose > cellulose synthase complex (CSC) > CSC trafficking

Genes assigned to this bin (2):
- csav3_3g030640
- csav3_3g030650
